Aradu.9MQ2E targets
Arachis duranensis, PlantRegMap

Method: promoter motif matches that lie in conserved elements or pass the FunTFBS conservation filter

Targets with a functional binding site (FunTFBS) (14):
Aradu.21EXI, Aradu.3N07P, Aradu.5TM0N, Aradu.AJ37U, Aradu.I82PR, Aradu.Q29FA, Aradu.QX5DL, Aradu.RP5AZ, Aradu.UD5FH, Aradu.VNB3V, Aradu.VX595, Aradu.X29RU, Aradu.YHW10, Aradu.ZIC37

Targets with a motif in a conserved element (115):
Aradu.0LC5Q, Aradu.0P6EN, Aradu.0RW41, Aradu.18DQZ, Aradu.1DT27, Aradu.1MC5F, Aradu.1NE4R, Aradu.21CNU, Aradu.21QQV, Aradu.22PX4, Aradu.28PRF, Aradu.2X0TU, Aradu.34JF1, Aradu.37JVZ, Aradu.3F69V, Aradu.4M8RF, Aradu.4Q4DJ, Aradu.4YG62, Aradu.4Z8HY, Aradu.53RPQ, Aradu.61XF1, Aradu.67LNP, Aradu.6WV5W, Aradu.7DW5H, Aradu.8007J,
Aradu.82IUF, Aradu.9F0UY, Aradu.A2Q98, Aradu.AC9ZE, Aradu.AMX7D, Aradu.AZ654, Aradu.B0UYZ, Aradu.B9AFJ, Aradu.BNQ5H, Aradu.BRU58, Aradu.BYH4S, Aradu.C1KJF, Aradu.C3H41, Aradu.CI3JS, Aradu.CVY31, Aradu.D6SVB, Aradu.DF3H8, Aradu.DLL0U, Aradu.E7055, Aradu.EQ6UY, Aradu.F9LPP, Aradu.FDB38, Aradu.FE6LE, Aradu.FM0LQ, Aradu.G30UV,
Aradu.G3X0J, Aradu.G5BVI, Aradu.G87Z6, Aradu.H4IA5, Aradu.HBI25, Aradu.HYG45, Aradu.IC2TH, Aradu.J4IUU, Aradu.J502L, Aradu.JLN7Z, Aradu.JM2ND, Aradu.K285D, Aradu.K3TNA, Aradu.KAS7C, Aradu.KJM0J, Aradu.LL10S, Aradu.M7HSZ, Aradu.MZQ5S, Aradu.N1NH0, Aradu.P51B9, Aradu.P866W, Aradu.PKE9C, Aradu.PPN69, Aradu.PRJ6R, Aradu.QH3G4,
Aradu.RA7PE, Aradu.RHZ3F, Aradu.RJL7N, Aradu.RM381, Aradu.RU31K, Aradu.S5MKY, Aradu.S7ETF, Aradu.S8IEI, Aradu.SB3IS, Aradu.SR20T, Aradu.T56NH, Aradu.T6J2Q, Aradu.T6JIG, Aradu.TH2TU, Aradu.TN75P, Aradu.TY9X1, Aradu.U00EF, Aradu.U1AHQ, Aradu.U1BKP, Aradu.U5Z1W, Aradu.UR4Y0, Aradu.USI0I, Aradu.V68SN, Aradu.V7HPJ, Aradu.VIH8G,
Aradu.VZL3F, Aradu.W7WN6, Aradu.W7ZLK, Aradu.WS2Z5, Aradu.X4KHC, Aradu.X6L73, Aradu.XA0CI, Aradu.XE6VM, Aradu.Y6DMI, Aradu.YAX06, Aradu.YH34G, Aradu.YXB52, Aradu.Z63A6, Aradu.ZJ3UT, Aradu.ZYU9N
